Hippo signaling pathway - Ursus arctos (brown bear)
KEGG pathway uah04390
Organism: Ursus arctos (brown bear) (Eukaryotes > Animals > Mammals > Carnivora)
The steps and any description are KEGG's general ones. This genome's genes are matched to them by orthology.
Class: Environmental Information Processing > Signal transduction

Interactions and regulation (reference wiring, genes placed by orthology)
* CRB1/CRB2 binds CRB1/CRB2.
* CDH1 binds CDH1.
* PARD3 binds PARD6A/PARD6G/PARD6B.
* PARD6A/PARD6G/PARD6B binds PRKCZ/PRKCI.
* PATJ binds PALS1.
* PALS1 binds AMOT.
* AMOT binds YAP1/WWTR1.
* WTIP/AJUBA/LIMD1 inhibits SAV1 and LATS2/LATS1.
* LATS2/LATS1 inhibits YAP1/WWTR1 by phosphorylation.
* The complex of LLGL2/LLGL1 + SCRIB + DLG1 group (DLG1, DLG2, DLG3, DLG4, DLG5) indirectly inhibits YAP1/WWTR1.
* The complex of WWC1 + NF2 + FRMD1/FRMD6 indirectly activates STK3.
* STK3 activates LATS2/LATS1 and MOB1A/MOB1B/113249057 [MOB1] by phosphorylation.
* BTRC/FBXW11 inhibits YAP1/WWTR1.
* CSNK1D/CSNK1E inhibits YAP1/WWTR1.
* The complex of YAP1/WWTR1 + TP73 induces expression of BBC3.
* The complex of YAP1/WWTR1 + TEAD2 group (TEAD2, TEAD3, TEAD1, TEAD4) induces expression of CCN2 and GLI2.
* TGFB1/TGFB2/TGFB3 activates TGFBR1/TGFBR2.
* TGFBR1/TGFBR2 activates SMAD2/SMAD3 by phosphorylation.
* SMAD2/SMAD3 activates BMPR1A/BMPR1B/BMPR2 and SMAD1 by phosphorylation.
* SMAD2/SMAD3 binds SMAD4.
* BMPR1A/BMPR1B/BMPR2 activates SMAD1 by phosphorylation.
* SMAD1 binds SMAD4.
* The complex of SMAD7 + YAP1 inhibits TGFBR1/TGFBR2 and SMAD2/SMAD3.
* RASSF6 inhibits STK3.
* RASSF1 activates STK3.
* PPP2CA group (PPP2CA, PPP2CB, PPP2R1A, PPP2R1B, PPP2R2D, PPP2R2B, PPP2R2C, PPP2R2A) inhibits STK3 by dephosphorylation.
* PPP2CA group activates YAP1/WWTR1 by dephosphorylation.
* The complex of PPP1CB/PPP1CA/PPP1CC + TP53BP2 activates YAP1/WWTR1 by dephosphorylation.
* YAP1/WWTR1 induces expression of AREG, BIRC5, AFP/113263281 [AFP], ITGB2 and FGF1.
* The complex of SMAD4 + YAP1/WWTR1 + SMAD2/SMAD3 induces expression of SMAD7, SERPINE1 and CCN2.
* BMP2 group (BMP2, BMP4, BMP5, BMP6, BMP7, BMP8A, BMP8B, GDF5, GDF6, GDF7, AMH) activates BMPR1A/BMPR1B/BMPR2.
* WNT1 group (WNT1, WNT2B, WNT2, WNT3A, WNT3, WNT4, WNT5A, WNT5B, WNT6, WNT7B, WNT7A, WNT8B, WNT8A, WNT9A, WNT10A, WNT10B, WNT11, WNT16) activates FZD7 group (FZD7, FZD1, FZD2, FZD3, FZD4, FZD8, FZD5, FZD6, FZD10, FZD9).
* FZD7 group activates DVL3/DVL1/DVL2.
* The complex of CSNK1D/CSNK1E + DVL3/DVL1/DVL2 inhibits GSK3B.
* GSK3B inhibits the complex of CTNNB1 + APC2/APC + AXIN1/AXIN2 by phosphorylation.
* The complex of WWTR1 + YWHAZ group (YWHAZ, YWHAB, YWHAQ, YWHAE, YWHAH, YWHAG, 113242785 [YWHAB_Q_Z]) inhibits CSNK1D/CSNK1E.
* CTNNB1 activates TCF7 group (TCF7, TCF7L1, TCF7L2, LEF1).
* The complex of SMAD1 + SMAD4 + YAP1 induces expression of ID1 and ID2.
* The complex of TCF7 group + TEAD2 group + YAP1 induces expression of AXIN1/AXIN2, NKD1/NKD2, MYC, CCND1/CCND2/CCND3, SOX2, SNAI2 and BIRC2/BIRC5/113260144 [BIRC2_3].
* ACTG1/ACTB indirectly activates STK3.
* CTNNA2/CTNNA3/CTNNA1 activates YWHAZ group.
* YWHAZ group binds YAP1/WWTR1.

Genes
* WNT2B (113244420): protein Wnt-2b [K00182]
* WNT2 (113263284): protein Wnt-2 [K00182]
* WNT3A (113247468): protein Wnt-3a [K00312]
* WNT3 (113265670): proto-oncogene Wnt-3 [K00312]
* WNT4 (113268542): protein Wnt-4 isoform X1 [K00408]
* WNT5A (113256990): protein Wnt-5a [K00444]
* WNT5B (113258043): protein Wnt-5b isoform X1 [K00444]
* WNT6 (113250444): protein Wnt-6 [K00445]
* WNT7B (113241648): protein Wnt-7b [K00572]
* WNT7A (113257229): protein Wnt-7a [K00572]
* WNT8B (113251621): protein Wnt-8b [K00714]
* WNT8A (113261780): protein Wnt-8a [K00714]
* WNT9A (113247507): protein Wnt-9a isoform X1 [K01064]
* WNT10A (113248677): protein Wnt-10a [K01357]
* WNT10B (113257662): protein Wnt-10b [K01357]
* WNT11 (113269338): protein Wnt-11 [K01384]
* WNT16 (113266506): protein Wnt-16 [K01558]
* APC2 (113242735): adenomatous polyposis coli protein 2 [K02085]
* APC (113254991): adenomatous polyposis coli protein isoform X3 [K02085]
* CTNNB1 (113253816): catenin beta-1 [K02105]
* AXIN1 (113245367): axin-1 isoform X1 [K02157]
* FZD2 (113265349): frizzled-2 [K02235]
* FZD3 (113269945): frizzled-3 isoform X1 [K02329]
* DVL3 (113254396): segment polarity protein dishevelled homolog DVL-3 isoform X1 [K02353]
* DVL1 (113270636): segment polarity protein dishevelled homolog DVL-1 isoform X2 [K02353]
* DVL2 (113271107): segment polarity protein dishevelled homolog DVL-2 isoform X1 [K02353]
* FZD4 (113269406): frizzled-4 [K02354]
* FZD8 (113244264): frizzled-8 [K02375]
* FZD5 (113250522): frizzled-5 [K02375]
* FZD6 (113252851): frizzled-6 [K02376]
* FZD7 (113250581): frizzled-7 isoform X1 [K02432]
* FZD1 (113259790): frizzled-1 [K02432]
* TCF7 (113261735): transcription factor 7 isoform X2 [K02620]
* FZD10 (113267107): frizzled-10 [K02842]
* FZD9 (113267800): frizzled-9 [K02842]
* GSK3B (113251972): glycogen synthase kinase-3 beta isoform X1 [K03083; EC 2.7.11.26]
* WNT1 (113257365): proto-oncogene Wnt-1 [K03209]
* NKD1 (113252228): protein naked cuticle homolog 1 [K03213]
* NKD2 (113260703): protein naked cuticle homolog 2 [K03213]
* BTRC (113251850): F-box/WD repeat-containing protein 1A isoform X1 [K03362]
* FBXW11 (113264086): F-box/WD repeat-containing protein 11 isoform X1 [K03362]
* PPP2R1A (113247257): serine/threonine-protein phosphatase 2A 65 kDa regulatory subunit A alpha isoform isoform X1 [K03456]
* PPP2R1B (113260072): serine/threonine-protein phosphatase 2A 65 kDa regulatory subunit A beta isoform isoform X1 [K03456]
* SERPINE1 (113267839): plasminogen activator inhibitor 1 [K03982]
* PARD3 (113244227): partitioning defective 3 homolog isoform X1 [K04237]
* PPP2R2D (113252071): serine/threonine-protein phosphatase 2A 55 kDa regulatory subunit B delta isoform isoform X1 [K04354]
* PPP2R2B (113255341): serine/threonine-protein phosphatase 2A 55 kDa regulatory subunit B beta isoform isoform X1 [K04354]
* PPP2R2C (113266692): protein phosphatase 2, regulatory subunit B, gamma isoform X1 [K04354]
* PPP2R2A (113269966): serine/threonine-protein phosphatase 2A 55 kDa regulatory subunit B alpha isoform isoform X1 [K04354]
* MYC (113252726): myc proto-oncogene protein [K04377]
* PPP2CA (113261737): serine/threonine-protein phosphatase 2A catalytic subunit alpha isoform [K04382; EC 3.1.3.16]
* PPP2CB (113262137): serine/threonine-protein phosphatase 2A catalytic subunit beta isoform [K04382; EC 3.1.3.16]
* AXIN2 (113265246): axin-2 isoform X1 [K04385]
* TGFBR2 (113253847): TGF-beta receptor type-2 [K04388; EC 2.7.11.30]
* STK3 (113252886): serine/threonine kinase 3 [K04412]
* TCF7L1 (113243231): transcription factor 7-like 1 [K04490]
* TCF7L2 (113251942): transcription factor 7-like 2 isoform X1 [K04491]
* LEF1 (113255544): lymphoid enhancer-binding factor 1 isoform X2 [K04492]
* SMAD2 (113253394): mothers against decapentaplegic homolog 2 isoform X1 [K04500]
* SMAD4 (113253422): mothers against decapentaplegic homolog 4 isoform X1 [K04501]
* CCND1 (113243982): G1/S-specific cyclin-D1 [K04503]
* BMP4 (113242361): bone morphogenetic protein 4 [K04662]
* BMP5 (113261166): bone morphogenetic protein 5 [K04663]
* GDF5 (113258538): growth differentiation factor 5 [K04664]
* AMH (113242623): anti-mullerian hormone [K04665]
* BMPR2 (113250576): bone morphogenetic protein receptor type-2 [K04671; EC 2.7.11.30]
* BMPR1A (113259247): bone morphogenetic protein receptor type-1A [K04673; EC 2.7.11.30]
* TGFBR1 (113260405): TGF-beta receptor type-1 isoform X1 [K04674; EC 2.7.11.30]
* SMAD1 (113255724): mothers against decapentaplegic homolog 1 [K04676]
* ID1 (113258459): DNA-binding protein inhibitor ID-1 [K04680]
* CDH1 (113252413): cadherin-1 [K05689]
* CTNNA2 (113243330): catenin alpha-2 isoform X3 [K05691]
* CTNNA3 (113259098): catenin alpha-3 isoform X1 [K05691]
* CTNNA1 (113261794): catenin alpha-1 isoform X2 [K05691]
* ACTG1 (113244519): actin, cytoplasmic 2 isoform X2 [K05692]
* ACTB (113267965): LOW QUALITY PROTEIN: actin, cytoplasmic 1 [K05692]
* SNAI2 (113268112): zinc finger protein SNAI2 [K05706]
* PRKCI (113255228): protein kinase C iota type [K06069; EC 2.7.11.13]
* PALS1 (113248307): protein PALS1 isoform X1 [K06091]
* PATJ (113254597): inaD-like protein isoform X1 [K06092]
* PARD6A (113252374): partitioning defective 6 homolog alpha isoform X1 [K06093]
* PARD6G (113253557): partitioning defective 6 homolog gamma [K06093]
* PARD6B (113258722): partitioning defective 6 homolog beta [K06093]
* LLGL2 (113244628): LLGL scribble cell polarity complex component 2 isoform X1 [K06094]
* LLGL1 (113271290): LOW QUALITY PROTEIN: lethal(2) giant larvae protein homolog 1 [K06094]
* PPP1CB (113240761): serine/threonine-protein phosphatase PP1-beta catalytic subunit [K06269; EC 3.1.3.16]
* PPP1CA (113244033): serine/threonine-protein phosphatase PP1-alpha catalytic subunit [K06269; EC 3.1.3.16]
* PPP1CC (113266966): serine/threonine-protein phosphatase PP1-gamma catalytic subunit [K06269; EC 3.1.3.16]
* ITGB2 (113250821): integrin beta-2 [K06464]
* YWHAE (113269111): 14-3-3 protein epsilon isoform X1 [K06630]
* MOB1A (113243805): MOB kinase activator 1 [K06685]
* 113249057: MOB kinase activator 1 [K06685]
* MOB1B (113263299): MOB kinase activator 1 [K06685]
* CCN2 (113259451): connective tissue growth factor [K06827]
* BIRC5 (113244569): baculoviral IAP repeat-containing protein 5 isoform X2 [K08731]
* LATS2 (113251175): serine/threonine-protein kinase LATS2 [K08791; EC 2.7.11.1]
* LATS1 (113259548): serine/threonine-protein kinase LATS1 isoform X1 [K08791; EC 2.7.11.1]
* CSNK1D (113244478): casein kinase I isoform X2 [K08959; EC 2.7.11.1]
* CSNK1E (113241780): casein kinase I isoform X1 [K08960; EC 2.7.11.1]
* TEAD2 (113243307): transcriptional enhancer factor TEF-4 isoform X1 [K09448]
* TEAD3 (113243691): transcriptional enhancer factor TEF-5 [K09448]
* TEAD1 (113246254): transcriptional enhancer factor TEF-1 isoform X6 [K09448]
* TEAD4 (113258014): transcriptional enhancer factor TEF-3 isoform X1 [K09448]
* AREG (113263049): amphiregulin [K09782]
* RASSF1 (113256910): ras association domain-containing protein 1 isoform X1 [K09850]
* RASSF6 (113263280): Ras association domain-containing protein 6 [K09854]
* BBC3 (113243380): bcl-2-binding component 3 [K10132]
* TP73 (113270591): tumor protein p73 [K10148]
* CCND2 (113258003): G1/S-specific cyclin-D2 [K10151]
* CCND3 (113261302): G1/S-specific cyclin-D3 isoform X1 [K10152]
* DLG4 (113271106): disks large homolog 4 isoform X1 [K11828]
* DLG2 (113269385): disks large homolog 2 isoform X1 [K12075]
* DLG1 (113253232): disks large homolog 1 isoform X1 [K12076]
* TGFB1 (113243540): transforming growth factor beta-1 proprotein isoform X1 [K13375]
* TGFB2 (113268733): transforming growth factor beta-2 proprotein isoform X2 [K13376]
* TGFB3 (113270312): transforming growth factor beta-3 proprotein [K13377]
* BMPR1B (113263130): bone morphogenetic protein receptor type-1B isoform X1 [K13578; EC 2.7.11.30]
* BIRC2 (113260143): baculoviral IAP repeat-containing protein 2 [K16060]
* 113260144: baculoviral IAP repeat-containing protein 3-like [K16060]
* AFP (113263053): alpha-fetoprotein [K16144]
* 113263281: alpha-fetoprotein [K16144]
* SCRIB (113247647): protein scribble homolog isoform X1 [K16175]
* 113242785: 14-3-3 protein zeta/delta-like [K16197]
* YWHAZ (113252869): 14-3-3 protein zeta/delta [K16197]
* YWHAB (113258642): 14-3-3 protein beta/alpha [K16197]
* YWHAQ (113269739): 14-3-3 protein theta [K16197]
* YWHAH (113245070): 14-3-3 protein eta [K16198]
* YWHAG (113267814): 14-3-3 protein gamma [K16198]
* BMP6 (113264431): bone morphogenetic protein 6 [K16620]
* BMP7 (113258755): bone morphogenetic protein 7 [K16621]
* BMP8A (113249560): bone morphogenetic protein 8 [K16622]
* BMP8B (125283071): bone morphogenetic protein 8 [K16622]
* CRB1 (113242458): protein crumbs [K16681]
* CRB2 (113266388): protein crumbs [K16681]
* WTIP (113244755): Wilms tumor protein 1-interacting protein [K16682]
* AJUBA (113246075): LIM domain-containing protein ajuba [K16682]
* LIMD1 (113256777): LIM domain-containing protein 1 [K16682]
* NF2 (113245018): merlin [K16684]
* WWC1 (113264066): protein KIBRA [K16685]
* SAV1 (113266215): scaffold protein salvador [K16686]
* YAP1 (113259721): transcriptional coactivator YAP1 [K16687]
* SOX2 (113254630): transcription factor SOX-2 [K16796]
* GLI2 (113263366): zinc finger protein GLI2 [K16798]
* AMOT (113241247): angiomotin [K16819]
* WWTR1 (113254051): WW domain-containing transcription regulator protein 1 [K16820]
* FRMD1 (113247120): FERM domain-containing protein 1 [K16821]
* FRMD6 (113242382): FERM domain-containing protein 6 [K16822]
* TP53BP2 (113262900): apoptosis-stimulating of p53 protein 2 [K16823]
* ID2 (113269579): DNA-binding protein inhibitor ID-2 [K17693]
* FGF1 (113255360): fibroblast growth factor 1 isoform X1 [K18496]
* PRKCZ (113270615): protein kinase C zeta type isoform X1 [K18952; EC 2.7.11.13]
* SMAD7 (113253400): mothers against decapentaplegic homolog 7 [K19631]
* GDF6 (113252643): growth differentiation factor 6 [K20012]
* GDF7 (113270344): growth differentiation factor 7 [K20013]
* DLG3 (113245635): LOW QUALITY PROTEIN: disks large homolog 3 [K21098]
* BMP2 (113258350): bone morphogenetic protein 2 [K21283]
* SMAD3 (113240893): mothers against decapentaplegic homolog 3 isoform X1 [K23605]
* DLG5 (113259213): discs large protein 5 [K24050]
